L-histidine biosynthesis in Zobellella endophytica

Class: Amino-acid biosynthesis. Proteins placed by automatic annotation (unreviewed entries).

Sub-pathway: L-histidine from 5-phospho-alpha-D-ribose 1-diphosphate
Step 1 of 9: ATP phosphoribosyltransferase (EC 2.4.2.17). Genes: hisG (C7H85_03695, A0A2P7RDD4)
  1-(5-phospho-beta-D-ribosyl)-ATP + diphosphate = 5-phospho-alpha-D-ribose 1-diphosphate + ATP [RHEA:18473]
Step 3 of 9: phosphoribosyl-AMP cyclohydrolase (EC 3.5.4.19); phosphoribosyl-ATP diphosphatase (EC 3.6.1.31). Genes: hisI (C7H85_03730, A0A2P7RCG6)
  1-(5-phospho-beta-D-ribosyl)-5'-AMP + H2O = 1-(5-phospho-beta-D-ribosyl)-5-[(5-phospho-beta-D-ribosylamino)methylideneamino]imidazole-4-carboxamide [RHEA:20049]
  1-(5-phospho-beta-D-ribosyl)-ATP + H2O = 1-(5-phospho-beta-D-ribosyl)-5'-AMP + diphosphate + H(+) [RHEA:22828]
Step 4 of 9: 1-(5-phosphoribosyl)-5-[(5-phosphoribosylamino)methylideneamino]imidazole-4-carboxamide isomerase (EC 5.3.1.16). Genes: hisA (C7H85_03720, A0A2P7RCH7)
  1-(5-phospho-beta-D-ribosyl)-5-[(5-phospho-beta-D-ribosylamino)methylideneamino]imidazole-4-carboxamide = 5-[(5-phospho-1-deoxy-D-ribulos-1-ylimino)methylamino]-1-(5-phospho-beta-D-ribosyl)imidazole-4-carboxamide [RHEA:15469]
Step 5 of 9: imidazole glycerol-phosphate synthase (EC 4.3.2.10). Genes: hisF (C7H85_03725, A0A2P7RCG9)
  5-[(5-phospho-1-deoxy-D-ribulos-1-ylimino)methylamino]-1-(5-phospho-beta-D-ribosyl)imidazole-4-carboxamide + L-glutamine = D-erythro-1-(imidazol-4-yl)glycerol 3-phosphate + 5-amino-1-(5-phospho-beta-D-ribosyl)imidazole-4-carboxamide + L-glutamate + H(+) [RHEA:24793]
Step 5 of 9: imidazole glycerol-phosphate synthase (EC 4.3.2.10); glutaminase (EC 3.5.1.2). Genes: hisH (C7H85_03715, A0A2P7RCG1)
  5-[(5-phospho-1-deoxy-D-ribulos-1-ylimino)methylamino]-1-(5-phospho-beta-D-ribosyl)imidazole-4-carboxamide + L-glutamine = D-erythro-1-(imidazol-4-yl)glycerol 3-phosphate + 5-amino-1-(5-phospho-beta-D-ribosyl)imidazole-4-carboxamide + L-glutamate + H(+) [RHEA:24793]
  L-glutamine + H2O = L-glutamate + NH4(+) [RHEA:15889]
Step 6 of 9: imidazoleglycerol-phosphate dehydratase (EC 4.2.1.19); histidinol-phosphatase (EC 3.1.3.15). Genes: hisB (C7H85_03710, A0A2P7RCL2)
  D-erythro-1-(imidazol-4-yl)glycerol 3-phosphate = 3-(imidazol-4-yl)-2-oxopropyl phosphate + H2O [RHEA:11040]
  L-histidinol phosphate + H2O = L-histidinol + phosphate [RHEA:14465]
Step 7 of 9: histidinol-phosphate transaminase (EC 2.6.1.9). Genes: hisC (C7H85_03705, A0A2P7RCN5), hisC (C7H85_05065, A0A2P7RD56)
  L-histidinol phosphate + 2-oxoglutarate = 3-(imidazol-4-yl)-2-oxopropyl phosphate + L-glutamate [RHEA:23744]
Step 9 of 9: histidinol dehydrogenase (EC 1.1.1.23). Genes: hisD (C7H85_03700, A0A2P7RCH8)
  L-histidinol + 2 NAD(+) + H2O = L-histidine + 2 NADH + 3 H(+) [RHEA:20641]
